UDP-N-acetyl-alpha-D-glucosamine biosynthesis in Streptomyces jeddahensis

Class: Nucleotide-sugar biosynthesis. Proteins placed by automatic annotation (unreviewed entries).

Sub-pathway: UDP-N-acetyl-alpha-D-glucosamine from N-acetyl-alpha-D-glucosamine 1-phosphate
Step 1 of 1: UDP-N-acetylglucosamine diphosphorylase (EC 2.7.7.23); glucosamine-1-phosphate N-acetyltransferase (EC 2.3.1.157). Genes: glmU (STSP_25750, A0A177HTV2)
  N-acetyl-alpha-D-glucosamine 1-phosphate + UTP + H(+) = UDP-N-acetyl-alpha-D-glucosamine + diphosphate [RHEA:13509]
  alpha-D-glucosamine 1-phosphate + acetyl-CoA = N-acetyl-alpha-D-glucosamine 1-phosphate + CoA + H(+) [RHEA:13725]
